Organism: Cryobacterium melibiosiphilum. Proteins placed by automatic annotation (unreviewed entries).

Sub-pathway: 4-amino-2-methyl-5-diphosphomethylpyrimidine from 5-amino-1-(5-phospho-D-ribosyl)imidazole
Step 2 of 3: hydroxymethylpyrimidine kinase (EC 2.7.1.49); phosphooxymethylpyrimidine kinase (EC 2.7.4.7). Genes: D6T64_10115 (A0A3A5MTD2)
  4-amino-5-hydroxymethyl-2-methylpyrimidine + ATP = 4-amino-2-methyl-5-(phosphooxymethyl)pyrimidine + ADP + H(+) [RHEA:23096]
  4-amino-2-methyl-5-(phosphooxymethyl)pyrimidine + ATP = 4-amino-2-methyl-5-(diphosphooxymethyl)pyrimidine + ADP [RHEA:19893]

Sub-pathway: 4-methyl-5-(2-phosphoethyl)-thiazole from 5-(2-hydroxyethyl)-4-methylthiazole
Step 1 of 1: hydroxyethylthiazole kinase (EC 2.7.1.50). Genes: thiM (D6T64_10105, A0A3A5MN46)
  5-(2-hydroxyethyl)-4-methylthiazole + ATP = 4-methyl-5-(2-phosphooxyethyl)-thiazole + ADP + H(+) [RHEA:24212]

Sub-pathway: thiamine phosphate from 4-amino-2-methyl-5-diphosphomethylpyrimidine and 4-methyl-5-(2-phosphoethyl)-thiazole
Step 1 of 1: thiamine phosphate synthase (EC 2.5.1.3). Genes: thiE (D6T64_10110, A0A3A5MNI9)
  4-methyl-5-(2-phosphooxyethyl)-thiazole + 4-amino-2-methyl-5-(diphosphooxymethyl)pyrimidine + H(+) = thiamine phosphate + diphosphate [RHEA:22328]
  2-(2-carboxy-4-methylthiazol-5-yl)ethyl phosphate + 4-amino-2-methyl-5-(diphosphooxymethyl)pyrimidine + 2 H(+) = thiamine phosphate + CO2 + diphosphate [RHEA:47848]
  2-[(2R,5Z)-2-carboxy-4-methylthiazol-5(2H)-ylidene]ethyl phosphate + 4-amino-2-methyl-5-(diphosphooxymethyl)pyrimidine + 2 H(+) = thiamine phosphate + CO2 + diphosphate [RHEA:47844]

Sub-pathway: thiamine diphosphate from thiamine phosphate
Step 1 of 1: thiamine-phosphate kinase (EC 2.7.4.16). Genes: thiL (D6T64_21425, A0A3A5MKC9)
  thiamine phosphate + ATP = thiamine diphosphate + ADP [RHEA:15913]

Not placed at a step:
Member: phosphomethylpyrimidine synthase (EC 4.1.99.17). Genes: thiC (D6T64_00660, A0A3A5MSF9)
  5-amino-1-(5-phospho-beta-D-ribosyl)imidazole + S-adenosyl-L-methionine = 4-amino-2-methyl-5-(phosphooxymethyl)pyrimidine + CO + 5'-deoxyadenosine + formate + L-methionine + 3 H(+) [RHEA:24840]

Pathway: thiamine diphosphate biosynthesis (cofactor biosynthesis) in Cryobacterium melibiosiphilum.
